AMP biosynthesis via salvage pathway in Companilactobacillus halodurans

Class: Purine metabolism. Proteins placed by automatic annotation (unreviewed entries).

Sub-pathway: AMP from ADP
Step 1 of 1: adenylate kinase (EC 2.7.4.3). Genes: adk (FHL05_02465, A0A5P0ZUL6)
  AMP + ATP = 2 ADP [RHEA:12973]

Sub-pathway: AMP from adenine
Step 1 of 1: adenine phosphoribosyltransferase (EC 2.4.2.7). Genes: apt (FHL05_07550, A0A5P0ZXB8)
  AMP + diphosphate = 5-phospho-alpha-D-ribose 1-diphosphate + adenine [RHEA:16609]
